One subsystem of ecModel (Yeast-Species-GEMs, ec_Tetrapisispora_phaffii_GEM), a genome-scale metabolic model of Tetrapisispora phaffii: 8 reactions and 2 genes.

- 1-phosphatidyl-1D-myo-inositol (1-16:0, 2-16:1) [vacuolar membrane] + ATP [vacuolar membrane] + 0.00035088 prot_G8BNG8 [cytoplasm] + 0.00035088 prot_G8BRK8 [cytoplasm] => H+ [vacuolar membrane] + ADP [vacuolar membrane] + 1-phosphatidyl-1D-myo-inositol 3-phosphate (1-16:0, 2-16:1) [vacuolar membrane]. phosphatidylinositol 3-kinase (1-16:0, 2-16:1), vacuolar membrane (No1), encoded by VPS15 [G8BNG8_TETPH] and VPS34 [G8BRK8_TETPH].
- ATP [vacuolar membrane] + 1-phosphatidyl-1D-myo-inositol (1-16:1, 2-16:1) [vacuolar membrane] + 0.00035088 prot_G8BNG8 [cytoplasm] + 0.00035088 prot_G8BRK8 [cytoplasm] => H+ [vacuolar membrane] + ADP [vacuolar membrane] + 1-phosphatidyl-1D-myo-inositol 3-phosphate (1-16:1, 2-16:1) [vacuolar membrane]. phosphatidylinositol 3-kinase (1-16:1, 2-16:1), vacuolar membrane (No1), encoded by VPS15 [G8BNG8_TETPH] and VPS34 [G8BRK8_TETPH].
- ATP [vacuolar membrane] + 1-phosphatidyl-1D-myo-inositol (1-18:0, 2-16:1) [vacuolar membrane] + 0.00035088 prot_G8BNG8 [cytoplasm] + 0.00035088 prot_G8BRK8 [cytoplasm] => H+ [vacuolar membrane] + ADP [vacuolar membrane] + 1-phosphatidyl-1D-myo-inositol 3-phosphate (1-18:0, 2-16:1) [vacuolar membrane]. phosphatidylinositol 3-kinase (1-18:0, 2-16:1), vacuolar membrane (No1), encoded by VPS15 [G8BNG8_TETPH] and VPS34 [G8BRK8_TETPH].
- ATP [vacuolar membrane] + 1-phosphatidyl-1D-myo-inositol (1-18:1, 2-16:1) [vacuolar membrane] + 0.00035088 prot_G8BNG8 [cytoplasm] + 0.00035088 prot_G8BRK8 [cytoplasm] => H+ [vacuolar membrane] + ADP [vacuolar membrane] + 1-phosphatidyl-1D-myo-inositol 3-phosphate (1-18:1, 2-16:1) [vacuolar membrane]. phosphatidylinositol 3-kinase (1-18:1, 2-16:1), vacuolar membrane (No1), encoded by VPS15 [G8BNG8_TETPH] and VPS34 [G8BRK8_TETPH].
- ATP [vacuolar membrane] + 1-phosphatidyl-1D-myo-inositol (1-16:0, 2-18:1) [vacuolar membrane] + 0.00035088 prot_G8BNG8 [cytoplasm] + 0.00035088 prot_G8BRK8 [cytoplasm] => H+ [vacuolar membrane] + ADP [vacuolar membrane] + 1-phosphatidyl-1D-myo-inositol 3-phosphate (1-16:0, 2-18:1) [vacuolar membrane]. phosphatidylinositol 3-kinase (1-16:0, 2-18:1), vacuolar membrane (No1), encoded by VPS15 [G8BNG8_TETPH] and VPS34 [G8BRK8_TETPH].
- ATP [vacuolar membrane] + 1-phosphatidyl-1D-myo-inositol (1-16:1, 2-18:1) [vacuolar membrane] + 0.00035088 prot_G8BNG8 [cytoplasm] + 0.00035088 prot_G8BRK8 [cytoplasm] => H+ [vacuolar membrane] + ADP [vacuolar membrane] + 1-phosphatidyl-1D-myo-inositol 3-phosphate (1-16:1, 2-18:1) [vacuolar membrane]. phosphatidylinositol 3-kinase (1-16:1, 2-18:1), vacuolar membrane (No1), encoded by VPS15 [G8BNG8_TETPH] and VPS34 [G8BRK8_TETPH].
- ATP [vacuolar membrane] + 1-phosphatidyl-1D-myo-inositol (1-18:0, 2-18:1) [vacuolar membrane] + 0.00035088 prot_G8BNG8 [cytoplasm] + 0.00035088 prot_G8BRK8 [cytoplasm] => H+ [vacuolar membrane] + ADP [vacuolar membrane] + 1-phosphatidyl-1D-myo-inositol 3-phosphate (1-18:0, 2-18:1) [vacuolar membrane]. phosphatidylinositol 3-kinase (1-18:0, 2-18:1), vacuolar membrane (No1), encoded by VPS15 [G8BNG8_TETPH] and VPS34 [G8BRK8_TETPH].
- ATP [vacuolar membrane] + 1-phosphatidyl-1D-myo-inositol (1-18:1, 2-18:1) [vacuolar membrane] + 0.00035088 prot_G8BNG8 [cytoplasm] + 0.00035088 prot_G8BRK8 [cytoplasm] => H+ [vacuolar membrane] + ADP [vacuolar membrane] + 1-phosphatidyl-1D-myo-inositol 3-phosphate (1-18:1, 2-18:1) [vacuolar membrane]. phosphatidylinositol 3-kinase (1-18:1, 2-18:1), vacuolar membrane (No1), encoded by VPS15 [G8BNG8_TETPH] and VPS34 [G8BRK8_TETPH].

Subsystem: Autophagy - other